Organism: beta proteobacterium KB13. Proteins placed by automatic annotation (unreviewed entries).

Sub-pathway: 2-hydroxy-3-oxobutyl phosphate from D-ribulose 5-phosphate
Step 1 of 1: 3,4-dihydroxy-2-butanone-4-phosphate synthase (EC 4.1.99.12). Genes: ribB (KB13_1236, B6BUR0)
  D-ribulose 5-phosphate = (2S)-2-hydroxy-3-oxobutyl phosphate + formate + H(+) [RHEA:18457]

Sub-pathway: 5-amino-6-(D-ribitylamino)uracil from GTP
Step 2 of 4: diaminohydroxyphosphoribosylaminopyrimidine deaminase (EC 3.5.4.26); 5-amino-6-(5-phosphoribosylamino)uracil reductase (EC 1.1.1.193). Genes: ribD (KB13_760, B6BUH4)
  2,5-diamino-6-hydroxy-4-(5-phosphoribosylamino)-pyrimidine + H2O + H(+) = 5-amino-6-(5-phospho-D-ribosylamino)uracil + NH4(+) [RHEA:21868]
  5-amino-6-(5-phospho-D-ribitylamino)uracil + NADP(+) = 5-amino-6-(5-phospho-D-ribosylamino)uracil + NADPH + H(+) [RHEA:17845]

Sub-pathway: riboflavin from 2-hydroxy-3-oxobutyl phosphate and 5-amino-6-(D-ribitylamino)uracil
Step 1 of 2: 6,7-dimethyl-8-ribityllumazine synthase (EC 2.5.1.78). Genes: ribH (KB13_373, B6BUZ0)
  (2S)-2-hydroxy-3-oxobutyl phosphate + 5-amino-6-(D-ribitylamino)uracil = 6,7-dimethyl-8-(1-D-ribityl)lumazine + phosphate + 2 H2O + H(+) [RHEA:26152]

Pathway: riboflavin biosynthesis (cofactor biosynthesis) in beta proteobacterium KB13.
